Isopentenyl diphosphate biosynthesis via mevalonate pathway in Halorarum halophilum

Class: Isoprenoid biosynthesis. Proteins placed by automatic annotation (unreviewed entries).

Sub-pathway: isopentenyl diphosphate from (R)-mevalonate
Step 1 of 3: mevalonate kinase (EC 2.7.1.36). Genes: mvk (HUG10_04470, A0A7D5KU21)
  (R)-mevalonate + ATP = (R)-5-phosphomevalonate + ADP + H(+) [RHEA:17065]
